EMBL GEMs Bradyrhizobium neotropicale BR 10247: Alternate Carbon Metabolism
Organism: Bradyrhizobium neotropicale BR 10247
125 reactions and 123 genes.
The model file names no subsystems; reactions are grouped by the subsystem or pathway that their identifiers have in BiGG, VMH, KEGG or MetaCyc, so a group may be only a fragment of its pathway.

reaction | equation | compartment | EC | gene rule | PMID
2DGLCNRx: 2-dehydro-D-gluconate reductase (NADH) | H+ + NADH + 2-Dehydro-D-gluconate => D-Gluconate + NAD+ | cytosol | - | WP_063682068.1 | -
5DGLCNR: 5-dehydro-D-gluconate reductase | 5-Dehydro-D-gluconate + H+ + NADPH <=> D-Gluconate + NADP+ | cytosol | 1.1.1.69 | WP_063679849.1 | -
GNK: Gluconokinase | ATP + D-Gluconate => 6-Phospho-D-gluconate + ADP + H+ | cytosol | 2.7.1.12 | WP_063681018.1 | -
2DGLCNRy: 2-dehydro-D-gluconate reductase (NADPH) | H+ + NADPH + 2-Dehydro-D-gluconate => D-Gluconate + NADP+ | cytosol | 1.1.1.215 | WP_063682068.1 | -
2HH24DDH1: 2hh24dd hydratase | H2O + 2-Hydroxyhepta-2-4-dienedioate => 2,4-Dihydroxyhept-2-enedioate | cytosol | - | WP_063680589.1 | -
DHEDAA: 2,4-dihydroxyhept-2-ene-1,7-dioic acid aldolase | 2,4-Dihydroxyhept-2-enedioate => Pyruvate + Succinic semialdehyde | cytosol | 4.1.2.52 | WP_063680786.1 or (WP_063677314.1 and WP_063680786.1) | -
DDPGALA: 2-dehydro-3-deoxy-6-phosphogalactonate aldolase | 2-Dehydro-3-deoxy-D-galactonate 6-phosphate <=> Glyceraldehyde 3-phosphate + Pyruvate | cytosol | 4.1.2.55 | WP_063678283.1 | -
MCITL2: Methylisocitrate lyase | Methylisocitrate <=> Pyruvate + Succinate | cytosol | 4.1.3.30 | WP_063677426.1 or WP_063681774.1 | -
OCOAT2r: 3-oxoacid CoA-transferase (Succinyl-CoA: 3-methylbutanoate) | Succinyl-CoA + 3-Methylbutanoic acid <=> Succinate + Isovaleryl-CoA | cytosol | - | WP_063681053.1 | -
VOR1b: 4-methyl-2-oxopentaoate dehydrogenase (ferredoxin) | 4-Methyl-2-oxopentanoate + CoA + Ferredoxin (oxidized form 4:2) <=> CO2 + H+ + Isovaleryl-CoA + Ferredoxin (reduced form 4:2) | cytosol | - | - | -
PPCSCT: Propanoyl-CoA: succinate CoA-transferase | Propanoyl-CoA + Succinate => Propionate (n-C3:0) + Succinyl-CoA | cytosol | 2.8.3.1 | WP_063681053.1 | -
ACCOAL: Acetate-CoA ligase (ADP-forming) | ATP + CoA + Propionate (n-C3:0) => ADP + Phosphate + Propanoyl-CoA | cytosol | 6.2.1.13 | WP_063681573.1 | -
MCITS: 2-methylcitrate synthase | H2O + Oxaloacetate + Propanoyl-CoA => 2-Methylcitrate + CoA + H+ | cytosol | 2.3.3.5 | - | -
MCITD: 2-methylcitrate dehydratase | 2-Methylcitrate => Cis-2-Methylaconitate + H2O | cytosol | 4.2.1.79 | - | -
MICITDr: 2-methylisocitrate dehydratase | Cis-2-Methylaconitate + H2O <=> Methylisocitrate | cytosol | 4.2.1.99 | WP_027554478.1 | -
PTA2: Phosphate acetyltransferase | Phosphate + Propanoyl-CoA => CoA + Propanoyl phosphate | cytosol | 2.3.1.8 | - | -
PPAKr: Propionate kinase | ADP + Propanoyl phosphate <=> ATP + Propionate (n-C3:0) | cytosol | 2.7.2.15 | WP_063677588.1 | -
MMM2: Methylmalonyl-CoA mutase | Succinyl-CoA => (R)-Methylmalonyl-CoA | cytosol | 5.4.99.2 | WP_063677755.1 or (WP_063680722.1 and WP_063680723.1) | -
MME: Methylmalonyl-CoA epimerase | (R)-Methylmalonyl-CoA <=> (S)-Methylmalonyl-CoA | cytosol | 5.1.99.1 | WP_063681109.1 or WP_063682022.1 | -
MMCD: Methylmalonyl-CoA decarboxylase | H+ + (S)-Methylmalonyl-CoA => CO2 + Propanoyl-CoA | cytosol | 4.1.1.9 | - | -
3HCINNMH: 3-hydroxycinnamate hydroxylase | 3-hydroxycinnamic acid + H+ + NADH + O2 => 2,3-dihydroxicinnamic acid + H2O + NAD+ | cytosol | 1.14.13.127 | AXW67_RS37040 [WP_082908172_1] | -
DHCINDO: 2,3-dihydroxycinnamate 1,2-dioxygenase | 2,3-dihydroxicinnamic acid + O2 => H+ + 2-hydroxy-6-ketononatrienedioate | cytosol | 1.13.11.16 | - | -
HKNTDH: 2-hydroxy-6-ketononotrienedioate hydrolase | H2O + 2-hydroxy-6-ketononatrienedioate => Fumarate + H+ + 2-Oxopent-4-enoate | cytosol | 3.7.1.14 | WP_063679026.1 or AXW67_RS05260 [WP_082907786_1] | -
OP4ENH: 2-oxopent-4-enoate hydratase | H2O + 2-Oxopent-4-enoate => 4-Hydroxy-2-oxopentanoate | cytosol | 4.2.1.80 | WP_063678975.1 or WP_063680589.1 | -
HOPNTAL: 4-hydroxy-2-oxopentanoate aldolase | 4-Hydroxy-2-oxopentanoate => Acetaldehyde + Pyruvate | cytosol | 4.1.3.39 | - | -
ALDD2x: Aldehyde dehydrogenase (acetaldehyde, NAD) | Acetaldehyde + H2O + NAD+ => Acetate + 2 H+ + NADH | cytosol | 1.2.1.5 | WP_027552694.1 or WP_063677438.1 or WP_063678224.1 or WP_063679627.1 or WP_063682187.1 | -
ALDD2y: Aldehyde dehydrogenase (acetaldehyde, NADP) | Acetaldehyde + H2O + NADP+ => Acetate + 2 H+ + NADPH | cytosol | 1.2.1.5 | WP_063679627.1 | -
3HPPPNH: 3-(3-hydroxy-phenyl)propionate hydroxylase | 3-(3-hydroxy-phenyl)propionate + H+ + NADH + O2 => 3-(2,3-Dihydroxyphenyl)propanoate + H2O + NAD+ | cytosol | 1.14.13.127 | AXW67_RS37040 [WP_082908172_1] | -
HPPPNDO: 2,3-dihydroxypheylpropionate 1,2-dioxygenase | 3-(2,3-Dihydroxyphenyl)propanoate + O2 => H+ + 2-Hydroxy-6-oxonona-2,4-diene-1,9-dioate | cytosol | 1.13.11.16 | - | -
HKNDDH: 2-hydroxy-6-ketonona-2,4-dienedioic acid hydrolase | H2O + 2-Hydroxy-6-oxonona-2,4-diene-1,9-dioate => H+ + 2-Oxopent-4-enoate + Succinate | cytosol | 3.7.1.14 | WP_063679026.1 or AXW67_RS05260 [WP_082907786_1] | -
A5PISO: Arabinose-5-phosphate isomerase | D-Ribulose 5-phosphate <=> D-Arabinose 5-phosphate | cytosol | 5.3.1.13 | WP_027552051.1 | -
ACM6PH: N-acetylmuramate 6-phosphate hydrolase | N-acetylmuramate 6-phosphate + H2O => N-Acetyl-D-glucosamine 6-phosphate + D-Lactate | cytosol | 4.2.1.126 | WP_063682263.1 | -
AGDC: N-acetylglucosamine-6-phosphate deacetylase | N-Acetyl-D-glucosamine 6-phosphate + H2O => Acetate + D-Glucosamine 6-phosphate | cytosol | 3.5.1.25 | WP_063682265.1 | -
ALCD1: Alcohol dehydrogenase (methanol) | Methanol + NAD+ <=> Formaldehyde + H+ + NADH | cytosol | 1.1.1.244 | WP_063682100.1 | -
ALCD19: Alcohol dehydrogenase (glycerol) | D-Glyceraldehyde + H+ + NADH <=> Glycerol + NAD+ | cytosol | 1.1.1.72 | WP_027551133.1 or WP_063676930.1 | -
GLYK: Glycerol kinase | ATP + Glycerol => ADP + Glycerol 3-phosphate + H+ | cytosol | 2.7.1.30 | WP_063681316.1 | -
G3PD2: Glycerol-3-phosphate dehydrogenase (NADP) | Glycerol 3-phosphate + NADP+ <=> Dihydroxyacetone phosphate + H+ + NADPH | cytosol | 1.1.1.94 | WP_063681548.1 | -
ALCD4: Alcohol dehydrogenase (butanol) | NAD+ + Butanol <=> Butanal + H+ + NADH | cytosol | 1.1.1, 1.1.1.- | WP_063676930.1 or WP_063682100.1 | -
ALDD4: Aldehyde dehydrogenase (butanal, NAD) | Butanal + H2O + NAD+ => Butyrate (n-C4:0) + 2 H+ + NADH | cytosol | - | WP_063678224.1 | -
BUTCT: Acetyl-CoA:butyrate-CoA transferase | Acetyl-CoA + Butyrate (n-C4:0) => Acetate + Butanoyl-CoA | cytosol | 2.8.3.8 | WP_027551203.1 and WP_063677640.1 | -
ALDD3y: Aldehyde dehydrogenase (propanal, NADP) | H2O + NADP+ + Propanal => 2 H+ + NADPH + Propionate (n-C3:0) | cytosol | - | WP_063679627.1 | -
ALLTAMH: Allantoate amidohydrolase | Allantoate + 2 H+ + 2 H2O => CO2 + 2 Ammonium + (-)-Ureidoglycolate | cytosol | 3.5.3.9 | WP_063677626.1 | -
ARABDI: L-fucose isomerase | D Arabinose <=> D-Ribulose | cytosol | 5.3.1.3 | WP_063679540.1 | -
ARAI: L-arabinose isomerase | L-Arabinose <=> L-Ribulose | cytosol | 5.3.1.4 | - | -
RBK_L1: L-ribulokinase (L-ribulose) | ATP + L-Ribulose => ADP + H+ + L-Ribulose 5-phosphate | cytosol | 2.7.1.16 | - | -
RBP4E: L-ribulose-phosphate 4-epimerase | L-Ribulose 5-phosphate <=> D-Xylulose 5-phosphate | cytosol | 5.1.3.4 | AXW67_RS03745 [WP_063676719_1] | -
ARGDr: Arginine deiminase | L-Arginine + H2O => L-Citrulline + Ammonium | cytosol | 3.5.3.6 | WP_063681917.1 | -
CDGUNPD: 3,5-cyclic-nucleotide phosphodiesterase | H2O + Cyclic diguanosine monophosphate => H+ + 5-Phosphoguanylyl(3->5)guanosine | cytosol | - | WP_063676133.1 or AXW67_RS10105 [WP_063677790_1] or WP_063678853.1 or WP_063679004.1 or WP_063679076.1 or WP_063679087.1 or WP_063680871.1 or WP_063681362.1 or WP_063681376.1 | -
CYTDH: Cytidine hydrolase | Cytidine + H2O => Cytosine + D-Ribose | cytosol | 3.2.2.8 | WP_063680472.1 | -
RBK: Ribokinase | ATP + D-Ribose => ADP + H+ + Alpha-D-Ribose 5-phosphate | cytosol | 2.7.1.15 | WP_027550255.1 or WP_063678508.1 or WP_063680887.1 or WP_063682117.1 | -
DRBK: Deoxyribokinase | ATP + Deoxyribose => 2-Deoxy-D-ribose 5-phosphate + ADP + H+ | cytosol | 2.7.1.15 | WP_063680887.1 | -
DRPA: Deoxyribose-phosphate aldolase | 2-Deoxy-D-ribose 5-phosphate => Acetaldehyde + Glyceraldehyde 3-phosphate | cytosol | 4.1.2.4 | - | -
DTARTD: D(-)-tartrate dehydratase | D-tartrate => H2O + Oxaloacetate | cytosol | 4.2.1.81 | WP_063678992.1 or WP_063702635.1 | -
G2PP: Glycerol-2-phosphate phosphatase | Glycerol 2-phosphate + H2O => Glycerol + Phosphate | cytosol | 3.1.3.19 | WP_063677237.1 | -
GALCTD: Galactarate dehydratase | D-Galactarate => 5-Dehydro-4-deoxy-D-glucarate + H2O | cytosol | 4.2.1.42 | WP_063677813.1 | -
GLCRAL: 5-dehydro-4-deoxyglucarate aldolase | 5-Dehydro-4-deoxy-D-glucarate => 2-Hydroxy-3-oxopropanoate + Pyruvate | cytosol | 4.1.2.20 | WP_027552563.1 | -
HPYRI: Hydroxypyruvate isomerase | Hydroxypyruvate <=> 2-Hydroxy-3-oxopropanoate | cytosol | 5.3.1.22 | WP_063681204.1 | -
TRSARr: Tartronate semialdehyde reductase | 2-Hydroxy-3-oxopropanoate + H+ + NADH <=> (R)-Glycerate + NAD+ | cytosol | 1.1.1.60 | WP_063676617.1 or WP_063677379.1 or WP_063677675.1 or WP_063681205.1 | -
GALCTND: Galactonate dehydratase | D-Galactonate => 2-Dehydro-3-deoxy-D-galactonate + H2O | cytosol | 4.2.1.6 | WP_063678034.1 or WP_063678283.1 or WP_063679850.1 | -
DDGALK: 2-dehydro-3-deoxygalactonokinase | 2-Dehydro-3-deoxy-D-galactonate + ATP => 2-Dehydro-3-deoxy-D-galactonate 6-phosphate + ADP + H+ | cytosol | 2.7.1.58 | WP_063678282.1 | -
GALKr: Galactokinase | ATP + D-Galactose <=> ADP + Alpha-D-Galactose 1-phosphate + H+ | cytosol | 2.7.1.6 | - | -
GALM2pp: Aldose-1-epimerase | Beta D-Galactose => D-Galactose | periplasm | 5.1.3.3 | WP_063678087.1 | -
GLCRD: Glucarate dehydratase | D-Glucarate => 5-Dehydro-4-deoxy-D-glucarate + H2O | cytosol | 4.2.1.40 | WP_063677814.1 | -
GUI1: Glucuronate isomerase (D-glucuronate) | D-Glucuronate <=> D-Fructuronate | cytosol | 5.3.1.12 | - | -
MANAO: Mannonate oxidoreductase | D-Mannonate + NAD+ <=> D-Fructuronate + H+ + NADH | cytosol | 1.1.1.57 | WP_063681984.1 | -
HEX4: Hexokinase (D-mannose:ATP) | ATP + D-Mannose => ADP + H+ + D-Mannose 6-phosphate | cytosol | 2.7.1.7 | - | -
MAN6PI: Mannose-6-phosphate isomerase | D-Mannose 6-phosphate <=> D-Fructose 6-phosphate | cytosol | 5.3.1.8 | WP_063680947.1 | -
SBTPD: Sorbitol-6-phosphate dehydrogenase | NAD+ + D-Sorbitol 6-phosphate <=> D-Fructose 6-phosphate + H+ + NADH | cytosol | 1.1.1.140 | WP_063681283.1 | -
PMANM: Phosphomannomutase | D-Mannose 1-phosphate <=> D-Mannose 6-phosphate | cytosol | 5.4.2.8 | WP_063678510.1 | -
HPYRRx: Hydroxypyruvate reductase (NADH) | H+ + Hydroxypyruvate + NADH => (R)-Glycerate + NAD+ | cytosol | 1.1.1.81 | WP_027551829.1 or WP_063677197.1 or WP_063680364.1 or WP_063681070.1 or WP_063681419.1 or WP_063682068.1 | -
HPYRRy: Hydroxypyruvate reductase (NADPH) | H+ + Hydroxypyruvate + NADPH => (R)-Glycerate + NADP+ | cytosol | 1.1.1.81 | WP_063677197.1 or WP_063682068.1 | -
IDOND: L-idonate 5-dehydrogenase | 5-Dehydro-D-gluconate + H+ + NADH <=> L-Idonate + NAD+ | cytosol | 1.1.1.366 | WP_063679848.1 | -
IDOND2: L-indonate 5-dehydrogenase (NADP) | 5-Dehydro-D-gluconate + H+ + NADPH => L-Idonate + NADP+ | cytosol | 1.1.1.264 | WP_063679848.1 | -
INOSR: Ketoinositol reductase | Myo-Inositol + NADP+ <=> H+ + NADPH + 2-Inosose | cytosol | - | - | -
LCADi: Lactaldehyde dehydrogenase | H2O + L-Lactaldehyde + NAD+ => 2 H+ + L-Lactate + NADH | cytosol | 1.2.1.22 | WP_027551133.1 or WP_063678224.1 or WP_063679627.1 | -
LCARS: Lacaldehyde reductase (S-propane-1,2-diol forming) | H+ + L-Lactaldehyde + NADH <=> (S)-Propane-1,2-diol + NAD+ | cytosol | 1.1.1.77 | WP_063682100.1 | -
MALDDH: Malate decarboxylating oxidoreductase (decarboxylating) | D-Malate + NAD+ => CO2 + NADH + Pyruvate | cytosol | 1.1.1.83 | WP_063680825.1 or WP_063680923.1 | -
MNNH: D-mannonate hydrolyase | D-Mannonate => 2-Dehydro-3-deoxy-D-gluconate + H2O | cytosol | 4.2.1.8 | WP_082908180.1 | -
DDGLK: 2-dehydro-3-deoxygluconokinase | 2-Dehydro-3-deoxy-D-gluconate + ATP => 2-Dehydro-3-deoxy-D-gluconate 6-phosphate + ADP + H+ | cytosol | 2.7.1.45 | WP_063679882.1 | -
PACCOAL: Phenylacetate-CoA ligase | ATP + CoA + Phenylacetic acid => AMP + Phenylacetyl-CoA + Diphosphate | cytosol | 6.2.1.30 | WP_063676325.1 or WP_063680840.1 | -
PACCOAE: Ring 1,2-phenylacetyl-CoA epoxidase (NADPH) | H+ + NADPH + O2 + Phenylacetyl-CoA => H2O + NADP+ + Ring 1,2-epoxyphenylacetyl-CoA | cytosol | - | - | -
REPHACCOAI: Ring 1,2-epoxyphenylacetyl-CoA isomerase (oxepin-CoA forming) | Ring 1,2-epoxyphenylacetyl-CoA <=> 2-oxepin-2(3H)-ylideneacetyl-CoA | cytosol | - | WP_063680806.1 | -
OXCOAHDH: Oxepin-CoA hydrolase/ 3-oxo-5,6-dehydrosuberyl-CoA semialdehyde dehydrogenase (NADP+) | 2-oxepin-2(3H)-ylideneacetyl-CoA + 2 H2O + NADP+ => 3-oxo-5,6-dehydrosuberyl-CoA + 2 H+ + NADPH | cytosol | - | WP_027551549.1 | -
OXDHCOAT: 3-oxo-5,6-dehydrosuberyl-CoA thiolase | 3-oxo-5,6-dehydrosuberyl-CoA + CoA => 2,3-dehydroadipyl-CoA + Acetyl-CoA | cytosol | 2.3.1.223 | WP_063680806.1 and WP_063681602.1 | -
DHACOAH: 2,3-dehydroadipyl-CoA hydratase | 2,3-dehydroadipyl-CoA + H2O <=> (3S)-3-Hydroxyadipyl-CoA | cytosol | 4.2.1.17 | WP_027552453.1 or WP_063681603.1 | -
HADPCOADH3: 3-hydroxyadipyl-CoA dehydrogenase (NAD+) | (3S)-3-Hydroxyadipyl-CoA + NAD+ <=> H+ + NADH + 3-Oxoadipyl-CoA | cytosol | 1.1.1.35 | - | -
ACACCT: Acetyl-CoA:acetoacetyl-CoA transferase | Acetoacetate + Acetyl-CoA => Acetoacetyl-CoA + Acetate | cytosol | 2.8.3.8 | WP_027551203.1 and WP_063677640.1 | -
HXCT: Acetyl-CoA:hexanoate-CoA transferase | Acetyl-CoA + Hexanoate (n-C6:0) => Acetate + Hexanoyl-CoA (n-C6:0CoA) | cytosol | 2.8.3.8 | WP_027551203.1 and WP_063677640.1 | -
PGLYCP: Phosphoglycolate phosphatase | 2-Phosphoglycolate + H2O => Glycolate + Phosphate | cytosol | 3.1.3.18 | WP_063675964.1 or WP_063680433.1 or WP_063681836.1 or WP_063681983.1 | -
PGMT: Phosphoglucomutase | D-Glucose 1-phosphate <=> D-Glucose 6-phosphate | cytosol | 5.4.2.5 | WP_063678893.1 or WP_063681404.1 or WP_063681605.1 or WP_063681983.1 | -
TRE6PS: Alpha,alpha-trehalose-phosphate synthase (UDP-forming) | D-Glucose 6-phosphate + UDPglucose => H+ + Alpha,alpha'-Trehalose 6-phosphate + UDP | cytosol | 2.4.1.15 | WP_063678651.1 | -
TRE6PH: Trehalose-6-phosphate hydrolase | H2O + Alpha,alpha'-Trehalose 6-phosphate => D-Glucose 6-phosphate + D-Glucose | cytosol | 3.2.1.93 | WP_063679558.1 | -
XYLI2: Xylose isomerase | D-Glucose <=> D-Fructose | cytosol | 5.3.1.5 | WP_063680134.1 | -
HEX7: Hexokinase (D-fructose:ATP) | ATP + D-Fructose => ADP + D-Fructose 6-phosphate + H+ | cytosol | 2.7.1.4 | WP_063681244.1 | -
TRE6PP: Trehalose-phosphatase | H2O + Alpha,alpha'-Trehalose 6-phosphate => Phosphate + Trehalose | cytosol | 3.1.3.12 | WP_063678651.1 or WP_063678652.1 | -
MTI: Maltose trehalose isomerase | Trehalose <=> Maltose | cytosol | 5.4.99.16 | WP_063681023.1 | -
AMALT1: Amylomaltase (maltotriose) | Maltose + Maltotriose => D-Glucose + Maltotetraose | cytosol | 2.4.1.25 | WP_063681021.1 | -
AMALT2: Amylomaltase (maltotetraose) | Maltose + Maltotetraose => D-Glucose + Maltopentaose | cytosol | 2.4.1.25 | WP_063681021.1 | -
AMALT3: Amylomaltase (maltopentaose) | Maltose + Maltopentaose => D-Glucose + Maltohexaose | cytosol | 2.4.1.25 | WP_063681021.1 | -
AMALT4: Amylomaltase (maltohexaose) | Maltose + Maltohexaose => D-Glucose + Maltoheptaose | cytosol | 2.4.1.25 | WP_063681021.1 | -
MLTG5: Maltodextrin glucosidase (maltoheptaose) | H2O + Maltoheptaose => D-Glucose + Maltohexaose | cytosol | 3.2.1.20 | WP_063679558.1 | -
MLTG4: Maltodextrin glucosidase (maltohexaose) | H2O + Maltohexaose => D-Glucose + Maltopentaose | cytosol | 3.2.1.20 | WP_063679558.1 | -
MLTG3: Maltodextrin glucosidase (maltopentaose) | H2O + Maltopentaose => D-Glucose + Maltotetraose | cytosol | 3.2.1.74 | WP_063679558.1 | -
MLTG2: Maltodextrin glucosidase (maltotetraose) | H2O + Maltotetraose => D-Glucose + Maltotriose | cytosol | - | WP_063679558.1 | -
MLTG1: Maltodextrin glucosidase (maltotriose) | H2O + Maltotriose => D-Glucose + Maltose | cytosol | 3.2.1.20 | WP_063679558.1 | -
MOTS1: Maltooligosyltrehalose synthase (maltotetraose) | Maltotetraose => Maltosyltrehalose | cytosol | - | WP_063681027.1 | -
MOTH1: Maltooligosyltrehalose trehalohydrolase (maltosyltrehalose) | H2O + Maltosyltrehalose => Maltose + Trehalose | cytosol | - | WP_063681026.1 | -
MOTS2: Maltooligosyltrehalose synthase (maltopentaose) | Maltopentaose => Maltotriosyltrehalose | cytosol | - | WP_063681027.1 | -
MOTH2: Maltooligosyltrehalose trehalohydrolase (maltotriosyltrehalose) | H2O + Maltotriosyltrehalose => Maltotriose + Trehalose | cytosol | - | WP_063681026.1 | -
MOTS3: Maltooligosyltrehalose synthase (maltohexaose) | Maltohexaose => Maltotetraosyltrehalose | cytosol | - | WP_063681027.1 | -
MOTH3: Maltooligosyltrehalose trehalohydrolase (maltotetraosyltrehalose) | H2O + Maltotetraosyltrehalose => Maltotetraose + Trehalose | cytosol | - | WP_063681026.1 | -
MOTS4: Maltooligosyltrehalose synthase (maltoheptaose) | Maltoheptaose => Maltopentaosyltrehalose | cytosol | - | WP_063681027.1 | -
MOTH4: Maltooligosyltrehalose trehalohydrolase (maltopentaosyltrehalose) | H2O + Maltopentaosyltrehalose => Maltopentaose + Trehalose | cytosol | - | WP_063681026.1 | -
SUCR: Sucrose hydrolyzing enzyme | H2O + Sucrose => D-Fructose + D-Glucose | cytosol | 3.2.1.48 | WP_063679558.1 | -
TAUDO: Taurine dioxygenase | 2-Oxoglutarate + O2 + Taurine => Aminoacetaldehyde + CO2 + H+ + Sulfite + Succinate | cytosol | 1.14.11.17 | WP_063679531.1 | -
UDPG4E: UDPglucose 4-epimerase | UDPglucose <=> UDPgalactose | cytosol | 5.1.3.2 | WP_027552897.1 or WP_027555284.1 or WP_027557023.1 or WP_063676390.1 or WP_063677344.1 or WP_063678883.1 or WP_063679006.1 | -
URIH: Uridine hydrolase | H2O + Uridine => D-Ribose + Uracil | cytosol | 3.2.2.3 | WP_063680472.1 | -
XYLI1: Xylose isomerase | D-Xylose <=> D-Xylulose | cytosol | 5.3.1.5 | WP_063680134.1 | -
XYLK: Xylulokinase | ATP + D-Xylulose => ADP + H+ + D-Xylulose 5-phosphate | cytosol | 2.7.1.17 | WP_063676844.1 or WP_063680136.1 | -
FORCT: Formyl-CoA Transferase | Formyl-CoA + Oxalate <=> Formate + Oxalyl-CoA | cytosol | 2.8.3.16 | WP_027554784.1 | -
OXCDC: Oxalyl-CoA decarboxylase | H+ + Oxalyl-CoA => CO2 + Formyl-CoA | cytosol | 4.1.1.8 | WP_063681199.1 | -
GGGABADr: Gamma-glutamyl-gamma aminobutyric acid dehydrogenase | Gamma-glutamyl-gamma-butyraldehyde + H2O + NADP+ <=> Gamma-glutamyl-gamma aminobutyric acid + 2 H+ + NADPH | cytosol | 1.2.1.- | WP_063677438.1 | -
GGGABAH: Gamma-glutamyl-gamma-aminobutyric acid hydrolase | Gamma-glutamyl-gamma aminobutyric acid + H2O => 4-Aminobutanoate + L-Glutamate | cytosol | 3.5.1.94 | WP_063678118.1 | -
GGPTRCS: Gamma glutamyl putrescine synthase | ATP + L-Glutamate + Putrescine => ADP + Gamma-glutamyl-putrescine + H+ + Phosphate | cytosol | 6.3.1.11 | - | -
GGPTRCO: Gamma glutamyl putrescine oxidase | Gamma-glutamyl-putrescine + H2O + O2 => Gamma-glutamyl-gamma-butyraldehyde + Hydrogen peroxide + Ammonium | cytosol | - | WP_063677213.1 or WP_063677825.1 or WP_063682244.1 | -